Organism: Quercus lobata
Source: ValleyoakCyc enzyme list, placed on PMN pathways by enzyme name (computationally predicted pathway/genome database)

Reaction steps:
1. S-adenosyl-L-methionine + orcinol => H+ + 3-methoxy 5 hydroxytoluene + S-adenosyl-L-homocysteine (EC 2.1.1.6)
   enzyme: orcinol O-methyltransferase, encoded by QL04P066158, QL08P001451, QL08P040792, QL03P030909, QL03P056901
2. S-adenosyl-L-methionine + 3-methoxy 5 hydroxytoluene => H+ + 3,5-dimethoxytoluene + S-adenosyl-L-homocysteine (EC 2.1.1.-)
   enzyme: 3-methoxy-5-hydroxytoluene O-methyltransferase, encoded by QL04P066158, QL08P001451, QL03P030909, QL03P056901

Genes (5): QL04P066158, QL08P001451, QL08P040792, QL03P030909, QL03P056901

Pathway name: 3,5-dimethoxytoluene biosynthesis

Identifier: PWY-7076
Synonyms: DMT biosynthesis
Pathway class: Aromatic Compound Biosynthesis; Aroma Compound Biosynthesis
Expected taxonomic range: Spermatophyta
Expected taxonomic range: Spermatophyta
References: PMID 12123815, 16233496, 12177504, 16361520, 18413608

Summary (from the reference record of this pathway):
Research in floral scent has been intensified over the last few decades indicating its importance for biological (pollination, defense), economical (perfume) and breeding (ornamental plants) purposes. Currently, 1719 volatile compounds involved in emitting floral scent comprising 991 species from 90 families and 38 orders have been listed. Amongst them roses with more than 25.000 cultivars make up an important part and research on scent, color and durability has shed some light on the biosynthesis of the main scents found in roses [PMID 12123815] [PMID 16233496] [PMID 12177504]. Modern roses have been derived from European and Chinese roses, all of them being different in the chemical compounds they emit as scent. Chinese roses produce aromatic compounds such as 3,5-dimethoxytoluene (DMT) (this pathway) and 1,3,5-trimethoxybenzene (TMB) (see 1,3,5-trimethoxybenzene biosynthesis) whereas European roses predominantly emit 2-phenylethanol (see phenylethanol biosynthesis) and monoterpenes. In modern roses as a result of a long and intensive history of breeding, both 1,3,5-trimethoxybenzene and 3,5-dimethoxytoluene occur emanating the typical "tea aroma' scent [PMID 16361520] [PMID 18413608]. A number of O-methyltransferases have been identified which catalyze in vitro the two steps of the DMT pathway. It has been demonstrated that in dependence of the availability of substrates the orcinol O-methyltransferases (OOMT's) carry out steps in both DMT- and 1,3,5-trimethoxybenzene biosynthesis which underlines their enzymatic multifunctionality. Based upon the different catalytic properties of OOMT1 and OOMT2 from Rose x hybrid [PMID 12177504] the sequential methylation of orcinol to 3,5-dimethoxytoluene could be demonstrated. Interestingly, only a single amino acid polymorphism in the phenolic substrate binding site seems to be responsible for the different catalytic efficiency of OMT1 and OMT2 towards their preferred substrates [PMID 18413608]. Other orcinol O-methyltransferases were involved in the formation of 3-methoxy-5-hydroxytoluene (this pathway) as well as in the formation of 3,5-dimethoxyphenol (see 1,3,5-trimethoxybenzene biosynthesis) [PMID 12123815] indicating their possible involvement in both pathways.
